D3ZAQ4
Organism: Rattus norvegicus (translated from human by orthology)
Identifier: D3ZAQ4

Regulation collected from pathway and interaction resources:
Binding partners, no direction known: A0A0G2K8J9 [HuRI, IntAct; PMID 25416956, 32296183]; A0A8I5ZTU1 [HuRI, IntAct; PMID 25416956, 32296183]; Krt31 [HuRI, IntAct; PMID 25416956, 32296183]; Krt33a [HuRI, IntAct; PMID 25416956, 32296183]; Psmg1 [BioGRID, HINT, HuRI, IntAct; PMID 26109405, 16251969, 33961781, 35271311, 35914814, 38600324, 32296183]